Pathway: IgSF CAM signaling - Cotesia glomerata
KEGG pathway cglo04517
Organism: Cotesia glomerata (Eukaryotes > Animals > Insects > Hymenoptera)
Genes are placed on KEGG's reference pathway by orthology. The organism may not use every step.
Only part of this genome's gene assignments is listed here.

Interactions and regulation (reference wiring, genes placed by orthology)
  Nrg binds Nrg.
  Nrg activates PlexB and 123268449 [ANK2].
  123268449 [ANK2] binds kst/alpha-Spec.
  Fak activates Src64B.
  Src64B activates Rho1.
  123264388 [NTN1] binds 123263326 [UNC5].
  123263326 [UNC5] activates 123260596 [PTPN11].
  Src64B activates 123263326 [UNC5] by phosphorylation.
  Fak activates 123263326 [UNC5] by phosphorylation.
  Pak3 activates Cdc42 and Rac1/Mtl/123271227 [RAC1].
  sl activates D-myo-Inositol 1,4,5-trisphosphate.
  cno activates Rap1.
  sli/123262705 [SLIT1] binds 123262176 [ROBO2].
  123262176 [ROBO2] activates 123274973 [SRGAP] and Abl.
  123262176 [ROBO2] inhibits 123269612 [AKT].
  Abl inhibits 123275269 [CTNNB1] by phosphorylation.
  123274973 [SRGAP] inhibits Cdc42 and Rho1.
  123269612 [AKT] inhibits 123263191 [GSK3B] by phosphorylation.
  123263191 [GSK3B] inhibits 123275269 [CTNNB1] by phosphorylation.
  123260188 [AIP3] activates Rap1.
  sli binds 123262176 [ROBO2].
  123274973 [SRGAP] inhibits the complex of zip + sqh/Mlc-c.
  The complex of 123266482 [WASL] + Pak3/mbt activates 123262077 [ACTB_G1].
  123267549 [EPB41L1_2_3] binds alpha-Spec.
  Pax inhibits Arf51F.
  Arf51F activates Rac1/Mtl/123271227 [RAC1].
  Lar binds Lar.
  Lar activates Liprin-alpha and the complex of ckn + CASK.
  Liprin-alpha activates Grip.
  sns binds sns and 123258475 [KIRREL].
  123258475 [KIRREL] activates pyd, dock, the complex of par-6 + aPKC and CASK.
  dock indirectly activates 123266482 [WASL].
  123266482 [WASL] indirectly activates Arpc5 group (Arpc5, Arpc4, Arpc3A, Arpc1, Arp3, Arp2, Arpc2).
  Arpc5 group activates 123262077 [ACTB_G1].
  pyd indirectly activates 123260188 [AIP3].
  123260188 [AIP3] activates 123262077 [ACTB_G1].
  sns activates pyd, dock and the complex of par-6 + aPKC.
  123258475 [KIRREL] binds sns and 123258475 [KIRREL].
  Rho1 group (Rho1, Rac1, Mtl, 123271227 [RAC1]) indirectly activates Fak, Pax and 123263504 [MYLK].
  Rho1 group activates Actn.
  Actn binds 123262077 [ACTB_G1].
  Pkc53E indirectly activates 123262958 [P38], bsk and rl.
  Dok indirectly activates vap.
  cno activates Actn, CAP, Vinc and Cdc42.
  Actn activates 123262077 [ACTB_G1].
  Cdc42 indirectly activates 123258466 [IQGAP1].
  Rap1 indirectly activates 123258466 [IQGAP1].
  CAP activates 123262077 [ACTB_G1].
  Vinc activates 123262077 [ACTB_G1].
  CASK indirectly activates 123262077 [ACTB_G1].
  vari indirectly activates 123262077 [ACTB_G1].
  sl indirectly activates Calcium cation.
  sl indirectly activates rl.
  123267549 [EPB41L1_2_3] indirectly activates 123262077 [ACTB_G1].
  drk activates 123271461 [LCP2].
  drk indirectly activates Pi3K21B/Pi3K92E.
  Pi3K21B/Pi3K92E indirectly activates 123269612 [AKT].
  123271461 [LCP2] indirectly activates Vav.
  Vav indirectly activates sl.
  Pi3K21B/Pi3K92E indirectly activates Pdk1.
  Pdk1 indirectly activates 123269612 [AKT].

Genes
  123263504: myosin-light-chain kinase [K00907; EC 2.7.11.18]
  Pi3K92E (123259761): phosphatidylinositol-4,5-bisphosphate 3-kinase catalytic subunit alpha/beta/delta [K00922; EC 2.7.1.153]
  sl (123270370): phosphatidylinositol phospholipase C, gamma-1 [K01116; EC 3.1.4.11]
  123275269: catenin beta 1 [K02105]
  Pi3K21B (123259870): phosphoinositide-3-kinase regulatory subunit alpha/beta/delta [K02649]
  Pkc53E (123271007): classical protein kinase C alpha type [K02677; EC 2.7.11.13]
  123263191: glycogen synthase kinase 3 beta [K03083; EC 2.7.11.26]
  vap (123268383): Ras GTPase-activating protein 1 [K04352]
  Rap1 (123259368): Ras-related protein Rap-1A [K04353]
  drk (123268314): growth factor receptor-bound protein 2 [K04364]
  Dsor1 (123259268): dual specificity mitogen-activated protein kinase kinase dSOR1 [K04368; EC 2.7.12.2]
  rl (123265643): mitogen-activated protein kinase 1 [K04371; EC 2.7.11.24]
  Rac1 (123269214): ras-related protein Rac1 [K04392]
  123271227: ras-like GTP-binding protein RhoL [K04392]
  Mtl (123274361): ras-related C3 botulinum toxin substrate 1 [K04392]
  Cdc42 (123268190): cell division control protein 42 [K04393]
  Pak3 (123273983): p21-activated kinase 1 [K04409; EC 2.7.11.1]
  bsk (123272985): mitogen-activated protein kinase 8/9/10 (c-Jun N-terminal kinase) [K04440; EC 2.7.11.24]
  123262958: mitogen-activated protein kinase p38b-like isoform X1 [K04441; EC 2.7.11.24]
  123269612: LOW QUALITY PROTEIN: RAC-gamma serine/threonine-protein kinase-like [K04456; EC 2.7.11.1]
  Rho1 (123268536): Ras homolog gene family, member A [K04513]
  Appl (123264265): amyloid beta A4 protein [K04520]
  shaker (123261717): potassium voltage-gated channel Shaker-related subfamily A member 1 [K04874]
  123260188: atrophin-1 interacting protein 3 (BAI1-associated protein 1) [K05631]
  123262077: actin, clone 403-like [K05692]
  Lar (123268858): receptor-type tyrosine-protein phosphatase F [K05695; EC 3.1.3.48]
  Actn (123262611): actinin alpha 1/4 [K05699]
  Vinc (123265428): vinculin [K05700]
  pyd (123263647): tight junction protein 1 [K05701]
  cno (123273040): afadin [K05702]
  Src64B (123264382): tyrosine-protein kinase Src [K05704; EC 2.7.10.2]
  mys (123267574): integrin beta-PS [K05719]
  Fak (123275242): uncharacterized protein LOC123275242 isoform X1 [K05725; EC 2.7.10.2]
  Csk (123258457): C-terminal Src kinase [K05728; EC 2.7.10.4]
  Vav (123272956): guanine nucleotide exchange factor VAV [K05730]
  mbt (123263134): p21-activated kinase 5 [K05736; EC 2.7.11.1]
  Arpc5 (123272383): actin related protein 2/3 complex, subunit 5 [K05754]
  Arpc4 (123264397): actin related protein 2/3 complex, subunit 4 [K05755]
  Arpc3A (123270781): actin related protein 2/3 complex, subunit 3 [K05756]
  Arpc1 (123264928): actin related protein 2/3 complex, subunit 1A/1B [K05757]
  Arpc2 (123259683): actin related protein 2/3 complex, subunit 2 [K05758]
  Pax (123264886): paxillin [K05760]
  aPKC (123270780): atypical protein kinase C iota type [K06069; EC 2.7.11.13]
  CAP (123259349): sorbin and SH3 domain containing protein 1 [K06086]
  par-6 (123267494): partitioning defective protein 6 [K06093]
  CASK (123264095): calcium/calmodulin-dependent serine protein kinase [K06103; EC 2.7.11.1]
  alpha-Spec (123272472): spectrin alpha, non-erythrocytic (fodrin) [K06114]
  kst (123258461): spectrin beta chain, non-erythrocytic 1 isoform X1 [K06115]
  Pdk1 (123273679): 3-phosphoinositide dependent protein kinase-1 [K06276; EC 2.7.11.1]
  123269380: integrin alpha 4 [K06483]
  Fas2 (123264202): neural cell adhesion molecule [K06491]
  Abl (123267205): abelson tyrosine-protein kinase 1 [K06619; EC 2.7.10.2]
  123262176: roundabout, axon guidance receptor 2 [K06754]
  Nrg (123266191): neuronal cell adhesion molecule [K06756]
  PlexB (123268890): plexin-B [K06820]
  123262705: slit 1 [K06838]
  sli (123265890): slit 2 [K06839]
  123264388: netrin 1 [K06843]
  123260596: tyrosine-protein phosphatase corkscrew isoform X1 [K07293; EC 3.1.3.48]
  123271461: lymphocyte cytosolic protein 2 [K07361]
  123274794: tubulin alpha-1 chain [K07374]
  123259542: tubulin beta chain-like [K07375]
  123275199: tubulin beta chain-like [K07375]
  123275200: tubulin beta chain-like [K07375]
  NLG-3 (123262632): neuroligin-4, Y-linked isoform X1 [K07378]
  NLG-5 (123269518): neuroligin-4, X-linked-like [K07378]
  Nrx-IV (123264150): contactin associated protein-like 2 [K07380]
  123263326: netrin receptor unc-5 [K07521]
  123274973: SLIT-ROBO Rho GTPase activating protein [K07526]
  Arf51F (123264163): ADP-ribosylation factor 6 [K07941]
  123268449: titin homolog isoform X1 [K09255]
  zip (123260016): myosin heavy chain 9/10/11/14 [K10352]
  Mlc-c (123263058): myosin light chain 6 [K12751]
  sqh (123267776): myosin regulatory light chain 12 [K12757]
  Arr2 (123275375): arrestin-2 [K13805]
  123258466: Ras GTPase-activating-like protein IQGAP1 [K16848]
  Arp2 (123258764): actin-related protein 2 [K17260]
  Arp3 (123266939): actin-related protein 3 [K18584]
  dock (123272592): NCK adaptor protein 2 [K19862]
  123265924: metastasis suppressor protein 1 [K20128]
  Dok (123264271): docking protein 2 [K20234]
  Grip (123260421): glutamate receptor-interacting protein [K20251]
  ckn (123259531): CASK-interacting protein [K21952]
  123266482: neural Wiskott-Aldrich syndrome protein [K23612]
  123267549: band 4.1-like protein 1/2/3 [K23961]
  sns (123259626): nephrin [K24496]
  123258475: Kirrel/Neph family protein [K25874]
  Liprin-alpha (123268652): liprin-alpha [K26226]
  vari (123267391): MAGUK p55 subfamily member 6 [K28619]
